Organism: Paramaledivibacter caminithermalis DSM 15212. Proteins placed by automatic annotation (unreviewed entries).

Sub-pathway: D-glyceraldehyde 3-phosphate and glycerone phosphate from D-tagatose 6-phosphate
Step 1 of 2: tagatose-6-phosphate kinase (EC 2.7.1.144). Genes: SAMN02745912_02183 (A0A1M6PIV3), SAMN02745912_02373 (A0A1M6PZN2)
  D-tagatofuranose 6-phosphate + ATP = D-tagatofuranose 1,6-bisphosphate + ADP + H(+) [RHEA:12420]

Pathway: D-tagatose 6-phosphate degradation (carbohydrate metabolism) in Paramaledivibacter caminithermalis DSM 15212.
